MapMan bin: Protein biosynthesis > ribosome biogenesis > large ribosomal subunit (LSU) > LSU processome > 60S ribosomal subunit cytoplasmic maturation > maturation factor (GDP1)
Species: Punica granatum
Database: MapMan bin assignment (PLAZA 5.0)
Identifier: 17.1.2.2.3.7
Parent bin: Protein biosynthesis > ribosome biogenesis > large ribosomal subunit (LSU) > LSU processome > 60S ribosomal subunit cytoplasmic maturation

Genes assigned to this bin (1):
- PGR031G2565
